Adenosylcobalamin biosynthesis in Mycolicibacterium aromaticivorans JS19b1 = JCM 16368

Class: Cofactor biosynthesis. Proteins placed by automatic annotation (unreviewed entries).

Sub-pathway: cob(II)yrinate a,c-diamide from precorrin-2 (aerobic route)
Step 9 of 10: hydrogenobyrinic acid a,c-diamide synthase (glutamine-hydrolyzing) (EC 6.3.5.9). Genes: cobB (Y900_003045, A0A064CGN8)
  hydrogenobyrinate + 2 L-glutamine + 2 ATP + 2 H2O = hydrogenobyrinate a,c-diamide + 2 L-glutamate + 2 ADP + 2 phosphate + 2 H(+) [RHEA:12544]

Sub-pathway: adenosylcobalamin from cob(II)yrinate a,c-diamide
Step 2 of 7: corrinoid adenosyltransferase (EC 2.5.1.17). Genes: Y900_020215 (A0A064CQV8)
  2 cob(II)alamin + reduced [electron-transfer flavoprotein] + 2 ATP = 2 adenosylcob(III)alamin + 2 triphosphate + oxidized [electron-transfer flavoprotein] + 3 H(+) [RHEA:28671]
  2 cob(II)yrinate a,c diamide + reduced [electron-transfer flavoprotein] + 2 ATP = 2 adenosylcob(III)yrinate a,c-diamide + 2 triphosphate + oxidized [electron-transfer flavoprotein] + 3 H(+) [RHEA:11528]
Step 5 of 7: adenosylcobinamide-phosphate guanylyltransferase (EC 2.7.7.62); adenosylcobinamide kinase (EC 2.7.1.156). Genes: Y900_023260 (A0A064CSI1)
  adenosylcob(III)inamide phosphate + GTP + H(+) = adenosylcob(III)inamide-GDP + diphosphate [RHEA:22712]
  adenosylcob(III)inamide + GTP = adenosylcob(III)inamide phosphate + GDP + H(+) [RHEA:15765]
  adenosylcob(III)inamide + ATP = adenosylcob(III)inamide phosphate + ADP + H(+) [RHEA:15769]
Step 7 of 7: adenosylcobinamide-GDP ribazoletransferase (EC 2.7.8.26). Genes: cobS (Y900_023250, A0A064CN59)
  alpha-ribazole + adenosylcob(III)inamide-GDP = adenosylcob(III)alamin + GMP + H(+) [RHEA:16049]
  alpha-ribazole 5'-phosphate + adenosylcob(III)inamide-GDP = adenosylcob(III)alamin 5'-phosphate + GMP + H(+) [RHEA:23560]

Not placed at a step:
Other members. Genes: Y900_000080 (A0A064C9S1), Y900_000085 (A0A064CAM3), Y900_000090 (A0A064CCG8), Y900_000065 (A0A064CF36), Y900_000070 (A0A064CF57), cobQ (Y900_003235, A0A064CGV6), cobD (Y900_023020, A0A064CN08)
